# RNA biosynthesis > transcriptional regulation > transcriptional repression

Organism: Oropetium thomaeum
Source: MapMan bin assignment (PLAZA 5.0)

RNA biosynthesis > transcriptional regulation > transcriptional repression > transcriptional co-repressor (TPL/TPR) (3):
Ot_Chr4_g00731, Ot_Chr9_g23185, Ot_Chr3_g09739

RNA biosynthesis > transcriptional regulation > transcriptional repression > transcriptional co-repressor (ECAP) (2):
Ot_Chr2_g17697, Ot_Chr3_g12555

RNA biosynthesis > transcriptional regulation > transcriptional repression > transcriptional co-repressor (AFP/NINJA) (4):
Ot_Chr4_g00501, Ot_Chr4_g25111, Ot_Chr5_g03925, Ot_Chr7_g16763

RNA biosynthesis > transcriptional regulation > transcriptional repression > transcriptional repressor (TIE/SPL) (6):
Ot_Chr3_g11616, Ot_Chr3_g17790, Ot_Chr3_g17904, Ot_Chr5_g03461, Ot_Chr5_gn36237, Ot_Chr6_g26288

RNA biosynthesis > transcriptional regulation > transcriptional repression > transcriptional repressor (NF-X1) (2):
Ot_Chr2_g15984, Ot_Chr3_g07174

RNA biosynthesis > transcriptional regulation > transcriptional repression > LEUNIG-SEUSS repressor complex (7):
Ot_Chr10_g16948, Ot_Chr1_gn30528, Ot_Chr2_g10776, Ot_Chr3_g07281, Ot_Chr3_g19432, Ot_Chr4_g23625, Ot_Chr7_g09534

Identifier: 15.5.51
Parent bin: RNA biosynthesis > transcriptional regulation
Child terms with annotated genes: RNA biosynthesis > transcriptional regulation > transcriptional repression > transcriptional co-repressor (TPL/TPR) (3); RNA biosynthesis > transcriptional regulation > transcriptional repression > transcriptional co-repressor (ECAP) (2); RNA biosynthesis > transcriptional regulation > transcriptional repression > transcriptional co-repressor (AFP/NINJA) (4); RNA biosynthesis > transcriptional regulation > transcriptional repression > transcriptional repressor (TIE/SPL) (6); RNA biosynthesis > transcriptional regulation > transcriptional repression > transcriptional repressor (NF-X1) (2); RNA biosynthesis > transcriptional regulation > transcriptional repression > LEUNIG-SEUSS repressor complex (7)
